Protein homeostasis > autophagy > phagophore expansion > ATG8-binding cargo receptor activities > cargo receptor protein (NBR1)
Gossypium hirsutum, MapMan bin assignment (PLAZA 5.0)

Identifier: 19.3.3.1.2
Parent bin: Protein homeostasis > autophagy > phagophore expansion > ATG8-binding cargo receptor activities

Genes assigned to this bin (4):
- Gohir.D11G043500
- Gohir.A11G040300
- Gohir.A03G056900
- Gohir.D03G106700
